Organism: Ferrimonas marina. Proteins placed by automatic annotation (unreviewed entries).

Sub-pathway: L-histidine from 5-phospho-alpha-D-ribose 1-diphosphate
Step 1 of 9: ATP phosphoribosyltransferase (EC 2.4.2.17). Genes: hisG (SAMN02745129_0785, A0A1M5MW08)
  1-(5-phospho-beta-D-ribosyl)-ATP + diphosphate = 5-phospho-alpha-D-ribose 1-diphosphate + ATP [RHEA:18473]
Step 3 of 9: phosphoribosyl-AMP cyclohydrolase (EC 3.5.4.19); phosphoribosyl-ATP diphosphatase (EC 3.6.1.31). Genes: hisI (SAMN02745129_0778, A0A1M5MTZ9)
  1-(5-phospho-beta-D-ribosyl)-5'-AMP + H2O = 1-(5-phospho-beta-D-ribosyl)-5-[(5-phospho-beta-D-ribosylamino)methylideneamino]imidazole-4-carboxamide [RHEA:20049]
  1-(5-phospho-beta-D-ribosyl)-ATP + H2O = 1-(5-phospho-beta-D-ribosyl)-5'-AMP + diphosphate + H(+) [RHEA:22828]
Step 4 of 9: 1-(5-phosphoribosyl)-5-[(5-phosphoribosylamino)methylideneamino]imidazole-4-carboxamide isomerase (EC 5.3.1.16). Genes: hisA (SAMN02745129_0780, A0A1M5MUH4)
  1-(5-phospho-beta-D-ribosyl)-5-[(5-phospho-beta-D-ribosylamino)methylideneamino]imidazole-4-carboxamide = 5-[(5-phospho-1-deoxy-D-ribulos-1-ylimino)methylamino]-1-(5-phospho-beta-D-ribosyl)imidazole-4-carboxamide [RHEA:15469]
Step 5 of 9: imidazole glycerol-phosphate synthase (EC 4.3.2.10). Genes: hisF (SAMN02745129_0779, A0A1M5MVH4)
  5-[(5-phospho-1-deoxy-D-ribulos-1-ylimino)methylamino]-1-(5-phospho-beta-D-ribosyl)imidazole-4-carboxamide + L-glutamine = D-erythro-1-(imidazol-4-yl)glycerol 3-phosphate + 5-amino-1-(5-phospho-beta-D-ribosyl)imidazole-4-carboxamide + L-glutamate + H(+) [RHEA:24793]
Step 5 of 9: imidazole glycerol-phosphate synthase (EC 4.3.2.10); glutaminase (EC 3.5.1.2). Genes: hisH (SAMN02745129_0781, A0A1M5MU84)
  5-[(5-phospho-1-deoxy-D-ribulos-1-ylimino)methylamino]-1-(5-phospho-beta-D-ribosyl)imidazole-4-carboxamide + L-glutamine = D-erythro-1-(imidazol-4-yl)glycerol 3-phosphate + 5-amino-1-(5-phospho-beta-D-ribosyl)imidazole-4-carboxamide + L-glutamate + H(+) [RHEA:24793]
  L-glutamine + H2O = L-glutamate + NH4(+) [RHEA:15889]
Step 6 of 9: imidazoleglycerol-phosphate dehydratase (EC 4.2.1.19); histidinol-phosphatase (EC 3.1.3.15). Genes: hisB (SAMN02745129_0782, A0A1M5MUN1)
  D-erythro-1-(imidazol-4-yl)glycerol 3-phosphate = 3-(imidazol-4-yl)-2-oxopropyl phosphate + H2O [RHEA:11040]
  L-histidinol phosphate + H2O = L-histidinol + phosphate [RHEA:14465]
Step 7 of 9: histidinol-phosphate transaminase (EC 2.6.1.9). Genes: hisC (SAMN02745129_0783, A0A1M5MU33), hisC (SAMN02745129_0957, A0A1M5NA31)
  L-histidinol phosphate + 2-oxoglutarate = 3-(imidazol-4-yl)-2-oxopropyl phosphate + L-glutamate [RHEA:23744]
Step 9 of 9: histidinol dehydrogenase (EC 1.1.1.23). Genes: hisD (SAMN02745129_0784, A0A1M5MUT1)
  L-histidinol + 2 NAD(+) + H2O = L-histidine + 2 NADH + 3 H(+) [RHEA:20641]

Pathway: L-histidine biosynthesis (amino-acid biosynthesis) in Ferrimonas marina.
